Organism: Zea mays
Source: MapMan bin assignment (PLAZA 5.0)

NAD-dependent (4):
LOC100037774 LOC542333 LOC542367 LOC542718

NADP-dependent (1):
- LOC542583 (glyceraldehyde-3-phosphate deHaseN1)

MapMan bin: Cellular respiration > glycolysis > cytosolic glycolysis > glyceraldehyde 3-phosphate dehydrogenase activities
Identifier: 2.1.1.4
Parent bin: Cellular respiration > glycolysis > cytosolic glycolysis
Child terms with annotated genes: Cellular respiration > glycolysis > cytosolic glycolysis > glyceraldehyde 3-phosphate dehydrogenase activities > NAD-dependent glyceraldehyde 3-phosphate dehydrogenase (4); Cellular respiration > glycolysis > cytosolic glycolysis > glyceraldehyde 3-phosphate dehydrogenase activities > NADP-dependent glyceraldehyde 3-phosphate dehydrogenase (1)
